One subsystem of 16bestgem Pylaiella littoralis, a genome-scale metabolic model of Pylaiella littoralis: 3 reactions and 12 genes.

reaction | equation | compartment | EC | gene rule | PMID
RXN0-5055 | acetyl-CoA + a [carboxyl-carrier protein dimer]-N6-carboxybiotinyl-L-lysine -> malonyl-CoA + a [biotin carboxyl-carrier-protein dimer]-N6-biotinyl-L-lysine | cytosol | - | (P_littoralis_Contig768_24_12) or (P_littoralis_Contig297_63_5) or (P_littoralis_Contig218_88_1) or (P_littoralis_Contig288_76_2) or (P_littoralis_Contig65_62_3) or (P_littoralis_Contig173_61_1) or (P_littoralis_Contig1583_1_1) or (P_littoralis_Contig297_63_5 and P_littoralis_Contig288_76_2) or (P_littoralis_Contig535_15_1) or (P_littoralis_Contig613_35_2) or (P_littoralis_Contig372_25_11) | -
malonyl-ACP:[acyl-carrier-protein] transferase | malonyl-CoA + a soluble [acyl-carrier protein] -> CoA + a malonyl-[acp] | cytosol | - | P_littoralis_Contig158_49_1 | -
beta-ketoacyl-ACP synthase (2) | acetyl-CoA + a malonyl-[acp] + H+ -> an acetoacetyl-[acp] + CoA + CO2 | cytosol | - | P_littoralis_Contig139_110_1 | -

Genes: P_littoralis_Contig139_110_1, P_littoralis_Contig158_49_1, P_littoralis_Contig768_24_12, P_littoralis_Contig297_63_5, P_littoralis_Contig218_88_1, P_littoralis_Contig288_76_2, P_littoralis_Contig65_62_3, P_littoralis_Contig173_61_1, P_littoralis_Contig1583_1_1, P_littoralis_Contig535_15_1, P_littoralis_Contig613_35_2, P_littoralis_Contig372_25_11

Subsystem: fatty acid biosynthesis initiation I